O-Antigen repeat unit biosynthesis - Helcobacillus massiliensis
KEGG pathway hmm00542
Organism: Helcobacillus massiliensis (Prokaryotes > Bacteria > Actinomycetota > Helcobacillus)
Derived from the reference map by orthology, which does not show that the pathway is active here.
Only part of this genome's gene assignments is listed here.
Class: Metabolism > Glycan biosynthesis and metabolism

Genes:
- R3I40_03280: MraY family glycosyltransferase [K02851; EC 2.7.8.33, 2.7.8.35]
